MapMan bin: Cell cycle organisation > DNA replication > initiation > GINS DNA replication fork maintenance complex > component PSF1
Species: Eucalyptus grandis
Database: MapMan bin assignment (PLAZA 5.0)
Identifier: 13.2.2.5.1
Parent bin: Cell cycle organisation > DNA replication > initiation > GINS DNA replication fork maintenance complex

Genes assigned to this bin (1):
- LOC104449465 (DNA replication complex GINS protein PSF1)
